AGORA2 Johnsonella ignava ATCC 51276: Propanoate metabolism
Organism: Johnsonella ignava ATCC 51276
4 reactions and 6 genes.
Reactions are grouped by the subsystem they have in other AGORA2 strains.

1. Acetoacetyl Coenzyme A:Acetate Coa-Transferase, EC 6.2.1.16
   Acetoacetate + ATP + CoA -> Acetoacetyl-CoA + AMP + Diphosphate  (cytoplasm)
   Genes: HMPREF9333_RS01075 and unknown gene

2. 2-Oxobutanoate formate lyase, EC 2.3.1.54
   2-Oxobutanoate + CoA -> Formate + Propanoyl-CoA  (cytoplasm)
   Genes: HMPREF9333_RS04025 or HMPREF9333_RS04015 or HMPREF9333_RS08840

3. Phosphate acetyltransferase, EC 2.3.1.8
   phosphate + Propanoyl-CoA -> CoA + Propanoyl phosphate  (cytoplasm)
   Genes: HMPREF9333_RS02655

4. Propionate kinase, EC 2.7.2.1
   ADP + Propanoyl phosphate <-> ATP + Propionate  (cytoplasm)
   Genes: HMPREF9333_RS02660

Genes: HMPREF9333_RS01075, HMPREF9333_RS04025, HMPREF9333_RS04015, HMPREF9333_RS08840, HMPREF9333_RS02660, HMPREF9333_RS02655